Glycine biosynthesis in Achromobacter dolens

Class: Amino-acid biosynthesis. Proteins placed by automatic annotation (unreviewed entries).

Sub-pathway: glycine from L-serine
Step 1 of 1: glycine hydroxymethyltransferase (EC 2.1.2.1). Genes: glyA (LMG26841_04670, A0A6S7EDT2)
  (6R)-5,10-methylene-5,6,7,8-tetrahydrofolate + glycine + H2O = (6S)-5,6,7,8-tetrahydrofolate + L-serine [RHEA:15481]
